Pathway: Glycine, serine and threonine metabolism - Sinocyclocheilus rhinocerous
KEGG pathway srx00260
Organism: Sinocyclocheilus rhinocerous (Eukaryotes > Animals > Fishes > Cypriniformes)
The steps and any description are KEGG's general ones. This genome's genes are matched to them by orthology.
Class: Metabolism > Amino acid metabolism

Serine is derived from 3-phospho-D-glycerate, an intermediate of glycolysis, and glycine is derived from serine. Threonine is an essential amino acid, which animals cannot synthesize. In bacteria and plants, threonine is derived from aspartate.

[Serine biosynthesis, glycerate-3P => serine (module M00020, complete in this genome)]
1) 3-Phospho-D-glycerate <=> 3-Phosphonooxypyruvate. 3-Phospho-D-glycerate + NAD+ <=> 3-Phosphonooxypyruvate + NADH + H+ (R01513, EC 1.1.1.95). Catalysed by D-3-phosphoglycerate dehydrogenase / 2-oxoglutarate reductase: phgdh (107739676), 107744829.
2) 3-Phosphonooxypyruvate <=> O-Phospho-L-serine. O-Phospho-L-serine + 2-Oxoglutarate <=> 3-Phosphonooxypyruvate + L-Glutamate (R04173, EC 2.6.1.52). Catalysed by phosphoserine aminotransferase: psat1 (107728369).
3) O-Phospho-L-serine => L-Serine. O-Phospho-L-serine + H2O <=> L-Serine + Orthophosphate (R00582, EC 3.1.3.3). Catalysed by phosphoserine phosphatase: psph (107720453).

[Betaine biosynthesis, choline => betaine (module M00555, complete in this genome)]
1) Choline => Betaine aldehyde. Choline + Acceptor <=> Betaine aldehyde + Reduced acceptor (R01025, EC 1.1.99.1). Catalysed by choline dehydrogenase: 107711786, chdh (107730636).
2) Betaine aldehyde => Betaine. Betaine aldehyde + NAD+ + H2O <=> Betaine + NADH + 2 H+ (R02565, EC 1.2.1.8). Catalysed by aldehyde dehydrogenase family 7 member A1: aldh7a1 (107715563). Alternatively: Betaine aldehyde + NADP+ + H2O <=> Betaine + NADPH + 2 H+ (R02566, EC 1.2.1.8). Catalysed by aldehyde dehydrogenase family 7 member A1: aldh7a1.

[Glycine cleavage system (module M00621, complete in this genome)]
1) Glycine + Lipoylprotein <=> [Protein]-S8-aminomethyldihydrolipoyllysine + CO2 (R03425, EC 1.4.4.2). Catalysed by glycine cleavage system P protein (glycine dehydrogenase): gldc (107720198), 107756263.
2) [Protein]-S8-aminomethyldihydrolipoyllysine + Tetrahydrofolate <=> Dihydrolipoylprotein + 5,10-Methylenetetrahydrofolate + Ammonia (R04125, EC 2.1.2.10). Catalysed by glycine cleavage system T protein (aminomethyltransferase): 107711956, amt (107717525).
3) Dihydrolipoylprotein => Lipoylprotein. Dihydrolipoylprotein + NAD+ <=> Lipoylprotein + NADH + H+ (R03815, EC 1.8.1.4). Catalysed by dihydrolipoyl dehydrogenase: dld (107752310), 107757756.
4) From the substrate of step 2: Glycine + Tetrahydrofolate => Ammonia + 5,10-Methylenetetrahydrofolate. Glycine + Tetrahydrofolate + NAD+ <=> 5,10-Methylenetetrahydrofolate + Ammonia + CO2 + NADH + H+ (R01221, EC 1.4.1.27). Catalysed by glycine cleavage system P protein (glycine dehydrogenase): gldc, 107756263; dihydrolipoyl dehydrogenase: dld, 107757756; glycine cleavage system T protein (aminomethyltransferase): 107711956, amt; glycine cleavage system H protein: gcshb (107715456), 107735325, gcsha (107735414), 107738360.

[Betaine metabolism, animals, betaine => glycine (module M00974, complete in this genome)]
1) Betaine => N,N-Dimethylglycine. Betaine + L-Homocysteine <=> N,N-Dimethylglycine + L-Methionine (R02821, EC 2.1.1.5). Catalysed by betaine-homocysteine S-methyltransferase: 107717756, bhmt (107724714).
2) N,N-Dimethylglycine => Sarcosine. N,N-Dimethylglycine + Tetrahydrofolate + Electron-transferring flavoprotein <=> Sarcosine + 5,10-Methylenetetrahydrofolate + Reduced electron-transferring flavoprotein (R01565, EC 1.5.8.4). Catalysed by dimethylglycine dehydrogenase: 107717757, 107724713.
3) Sarcosine => Glycine. Sarcosine + Tetrahydrofolate + Electron-transferring flavoprotein <=> Glycine + 5,10-Methylenetetrahydrofolate + Reduced electron-transferring flavoprotein (R00611, EC 1.5.8.3). Catalysed by sarcosine dehydrogenase: sardh (107713264), 107744257.

[Cysteine biosynthesis, homocysteine + serine => cysteine (module M00338, complete in this genome)]
1) L-Serine + L-Homocysteine => L-Cystathionine. L-Serine + L-Homocysteine <=> L-Cystathionine + H2O (R01290, EC 4.2.1.22). Catalysed by cystathionine beta-synthase: 107712539, 107715910, cbsb (107721570), 107742639.
2) L-Cystathionine <=> L-Cysteine. L-Cystathionine + H2O <=> L-Cysteine + Ammonia + 2-Oxobutanoate (R01001, EC 4.4.1.1). Catalysed by cystathionine gamma-lyase: cth (107711102), 107726514.

[Creatine pathway (module M00047, complete in this genome)]
1) L-Arginine => Guanidinoacetate. L-Arginine + Glycine <=> L-Ornithine + Guanidinoacetate (R00565, EC 2.1.4.1). Catalysed by glycine amidinotransferase: 107726335, gatm (107727396).
2) Guanidinoacetate => Creatine. S-Adenosyl-L-methionine + Guanidinoacetate <=> S-Adenosyl-L-homocysteine + Creatine (R01883, EC 2.1.1.2). Catalysed by guanidinoacetate N-methyltransferase: 107747596, 107747770, 107757934.
3) Creatine => Phosphocreatine. ATP + Creatine <=> ADP + Phosphocreatine (R01881, EC 2.7.3.2). Catalysed by creatine kinase: 107708430, 107716731, ckbb (107718409), 107720280, 107721220, 107731619, 107751766, 107753597, 107755234; creatine kinase M-type: 107718278, 107732239, 107743697, 107746363, 107757549.
4) Phosphocreatine => Creatinine. Phosphocreatine <=> Creatinine + Orthophosphate (R07420). Non-enzymatic.

[Betaine degradation, bacteria, betaine => pyruvate (module M00975, partly present)]
1) Betaine => N,N-Dimethylglycine. Reaction R13016. No gene is listed for this step.
2) N,N-Dimethylglycine => Sarcosine. Reaction R01565 (107717757, 107724713), as in step 2 of module M00974.
3) Sarcosine => Glycine. Sarcosine + H2O + Oxygen <=> Glycine + Formaldehyde + Hydrogen peroxide (R00610, EC 1.5.3.1). Catalysed by sarcosine oxidase / L-pipecolate oxidase: pipox (107743687).
4) Glycine <=> L-Serine. 5,10-Methylenetetrahydrofolate + Glycine + H2O <=> Tetrahydrofolate + L-Serine (R00945, EC 2.1.2.1). Catalysed by glycine hydroxymethyltransferase: 107720052, shmt2 (107734591), shmt1 (107737723), shmt2 (107758195).
5) L-Serine => Pyruvate. L-Serine <=> Pyruvate + Ammonia (R00220, EC 4.3.1.17, 4.3.1.19). Catalysed by threonine dehydratase: 107708194; L-serine/L-threonine ammonia-lyase: 107725348, 107751773.

[Further reactions]
- L-Threonine <=> Glycine. L-Threonine <=> Glycine + Acetaldehyde (R00751, EC 4.1.2.48). Catalysed by threonine aldolase: 107722240.
- Glycine => Glyoxylate. Glycine + H2O + Oxygen <=> Glyoxylate + Ammonia + Hydrogen peroxide (R00366, EC 1.4.3.3). Catalysed by D-amino-acid oxidase: 107727153, dao.3 (107727161), 107741224.
- Glycine <=> Sarcosine. S-Adenosyl-L-methionine + Glycine <=> S-Adenosyl-L-homocysteine + Sarcosine (R00367, EC 2.1.1.20). Catalysed by glycine N-methyltransferase: 107706413, 107748599.
- Glycine <=> L-2-Amino-3-oxobutanoic acid. Acetyl-CoA + Glycine <=> CoA + L-2-Amino-3-oxobutanoic acid (R00371, EC 2.3.1.29). Catalysed by glycine C-acetyltransferase: gcat (107719330), 107728734.
- Aminoacetone => Methylglyoxal. Aminoacetone + H2O + Oxygen <=> Methylglyoxal + Ammonia + Hydrogen peroxide (R02529, EC 1.4.3.21, 1.4.3.4). Catalysed by monoamine oxidase: 107720686, 107730423, maoa (107748155), 107756728; primary-amine oxidase: aoc2 (107729559).
- Glycine <=> Glyoxylate. Glycine + 2-Oxoglutarate <=> Glyoxylate + L-Glutamate (R00372, EC 2.6.1.44). Catalysed by alanine-glyoxylate transaminase / (R)-3-amino-2-methylpropionate-pyruvate transaminase: 107719064, 107739667; alanine-glyoxylate transaminase / serine-glyoxylate transaminase / serine-pyruvate transaminase: 107718120, 107722583, 107752655.
- Glycine => 5-Aminolevulinate. Succinyl-CoA + Glycine <=> 5-Aminolevulinate + CoA + CO2 (R00830, EC 2.3.1.37). Catalysed by 5-aminolevulinate synthase: 107731137, 107738883, alas2 (107745783), alas1 (107747836).
- Glycine <=> L-Allothreonine. L-Allothreonine <=> Glycine + Acetaldehyde (R06171, EC 4.1.2.48). Catalysed by threonine aldolase: 107722240.
- L-Threonine => 2-Oxobutanoate. L-Threonine <=> 2-Oxobutanoate + Ammonia (R00996, EC 4.3.1.19). Catalysed by threonine dehydratase: 107708194; L-serine/L-threonine ammonia-lyase: 107725348, 107751773.
- L-Threonine => L-2-Amino-3-oxobutanoic acid. L-Threonine + NAD+ <=> L-2-Amino-3-oxobutanoic acid + NADH + H+ (R01465, EC 1.1.1.103). Catalysed by threonine 3-dehydrogenase: 107717226, tdh2 (107721289), 107723287, 107734279, 107746115.
- L-Serine <=> Hydroxypyruvate. L-Serine + Pyruvate <=> Hydroxypyruvate + L-Alanine (R00585, EC 2.6.1.51). Catalysed by alanine-glyoxylate transaminase / serine-glyoxylate transaminase / serine-pyruvate transaminase: 107718120, 107722583, 107752655.
- L-Serine <=> Glycine. L-Serine + Glyoxylate <=> Hydroxypyruvate + Glycine (R00588, EC 2.6.1.45). Catalysed by alanine-glyoxylate transaminase / serine-glyoxylate transaminase / serine-pyruvate transaminase: 107718120, 107722583, 107752655.
- D-Serine <=> Pyruvate. D-Serine <=> Pyruvate + Ammonia (R00221, EC 4.3.1.18). Catalysed by D-serine ammonia-lyase: 107737263.
- L-Serine => L-Cysteine. L-Serine + Hydrogen sulfide <=> L-Cysteine + H2O (R00891, EC 4.2.1.22). Catalysed by cystathionine beta-synthase: 107712539, 107715910, cbsb, 107742639.
- D-Glycerate <=> Hydroxypyruvate. D-Glycerate + NAD+ <=> Hydroxypyruvate + NADH + H+ (R01388, EC 1.1.1.81). Catalysed by glyoxylate/hydroxypyruvate reductase: 107730677, 107750418, 107754183, grhpra (107756505).
- D-Glycerate <=> Hydroxypyruvate. D-Glycerate + NADP+ <=> Hydroxypyruvate + NADPH + H+ (R01392, EC 1.1.1.79, 1.1.1.81). Catalysed by glyoxylate/hydroxypyruvate reductase: 107730677, 107750418, 107754183, grhpra.
- D-Glycerate => 2-Phospho-D-glycerate. D-Glycerate + ATP <=> 2-Phospho-D-glycerate + ADP (R08572, EC 2.7.1.165). Catalysed by glycerate 2-kinase: glyctk (107713503), 107750240.
- 2-Phospho-D-glycerate <=> 3-Phospho-D-glycerate (R01518, EC 5.4.2.11). Catalysed by 2,3-bisphosphoglycerate-dependent phosphoglycerate mutase: 107706476, 107707176, 107709594, 107722829, 107729838, 107736786, 107757143; bisphosphoglycerate/phosphoglycerate mutase: 107716700, 107753699.

[Compounds on the reference map, across all species]
CO2; Ammonia; Pyruvate; Glycine; Glyoxylate; L-Aspartate; L-Serine; L-Tryptophan; L-Cysteine; Tetrahydrofolate; 2-Oxobutanoate; Choline; 5,10-Methylenetetrahydrofolate; Hydroxypyruvate; L-Threonine; 3-Phospho-D-glycerate; Sarcosine; D-Glycerate; L-Homoserine; Creatine; 5-Aminolevulinate; L-Aspartate 4-semialdehyde; Methylglyoxal; Betaine aldehyde; Guanidinoacetate; 2-Phospho-D-glycerate; Betaine; D-Serine; 1,3-Diaminopropane; O-Phospho-L-serine; N,N-Dimethylglycine; O-Phospho-L-homoserine; [Protein]-S8-aminomethyldihydrolipoyllysine; Aminoacetone; Lipoylprotein; L-Cystathionine; Phosphatidylserine; Dihydrolipoylprotein; 4-Phospho-L-aspartate; (R)-1-Aminopropan-2-ol; 3-Phosphonooxypyruvate; L-2,4-Diaminobutanoate; L-2-Amino-3-oxobutanoic acid; L-Allothreonine; Ectoine; N(gamma)-Acetyldiaminobutyrate; 5-Hydroxyectoine; N(alpha)-Acetyl-L-2,4-diaminobutyrate

[Modules complete in this genome]
- Serine biosynthesis, glycerate-3P => serine (M00020)
- Cysteine biosynthesis, homocysteine + serine => cysteine (M00338)
- Creatine pathway (M00047)
- Betaine biosynthesis, choline => betaine (M00555)
- Glycine cleavage system (M00621)
- Betaine metabolism, animals, betaine => glycine (M00974)

[Related pathways]
- Glycolysis / Gluconeogenesis; Citrate cycle (TCA cycle); Purine metabolism; Alanine, aspartate and glutamate metabolism; Cysteine and methionine metabolism; Valine, leucine and isoleucine biosynthesis; Arginine and proline metabolism; D-Amino acid metabolism; Glycerophospholipid metabolism; Sphingolipid metabolism; Pyruvate metabolism; Glyoxylate and dicarboxylate metabolism; Propanoate metabolism; Porphyrin metabolism; Sulfur metabolism
